One subsystem of phaeogem Fistulifera solaris, a genome-scale metabolic model of Fistulifera solaris: 5 reactions and 43 genes.

1. ribonucleoside-diphosphate reductase beta chain
   CDP + a reduced thioredoxin => dCDP + an oxidized thioredoxin + H2O  (cytosol)
   Genes: (FisN_2Lh595 and FisN_2Hh595) or (FisN_31Hh043 and FisN_31Lh043) or (FisN_26Lh058 and FisN_26Hh058) or (FisN_1Hh202 and FisN_1Lh202) or (FisN_2Lh247 and FisN_2Hh247) or (FisN_13Hh302 and FisN_13Lh302)

2. nucleoside-diphosphate kinase
   ATP + dCDP => ADP + dCTP  (cytosol)
   Genes: (FisN_38Hh022 and FisN_38Lh022) or (FisN_22Hu103 and FisN_3Lu215) or (FisN_5Lh470 and FisN_5Hh470) or (FisN_11Lh021 and FisN_11Hh021) or (FisN_2Lh595 and FisN_2Hh595) or (FisN_9Hh351 and FisN_9Lh351) or (FisN_1Hh336 and FisN_1Lh336) or (FisN_5Hh116 and FisN_5Lh116) or (FisN_1Hh202 and FisN_1Lh202) or (FisN_6Lh065 and FisN_6Hh065) or (FisN_10Lh023 and FisN_10Hh023) or (FisN_1Hu034)

3. dihydrofolate reductase / thymidylate synthase
   a 5,10-methylenetetrahydrofolate + dUMP => dTMP + a 7,8-dihydrofolate  (cytosol)
   Genes: (FisN_12Hh144 and FisN_12Lh144) or (FisN_6Lh356 and FisN_6Hh356) or (FisN_35Lh009 and FisN_35Hh009) or (FisN_3Lh090 and FisN_3Hh090) or (FisN_1Hh635 and FisN_1Lh635) or (FisN_1Lh622 and FisN_1Hh622)

4. dTMP kinase
   ATP + dTMP => ADP + dTDP  (cytosol)
   Genes: FisN_10Lh023 and FisN_10Hh023

5. nucleoside-diphosphate kinase
   ATP + dTDP => dTTP + ADP  (cytosol)
   Genes: (FisN_38Hh022 and FisN_38Lh022) or (FisN_22Hu103 and FisN_3Lu215) or (FisN_5Hh116 and FisN_5Lh116) or (FisN_11Lh021 and FisN_11Hh021) or (FisN_9Hh351 and FisN_9Lh351) or (FisN_2Lh595 and FisN_2Hh595) or (FisN_1Hh336 and FisN_1Lh336) or (FisN_1Hu034) or (FisN_5Lh470 and FisN_5Hh470) or (FisN_10Lh023 and FisN_10Hh023) or (FisN_1Hh202 and FisN_1Lh202) or (FisN_6Lh065 and FisN_6Hh065)

Genes: FisN_2Lh595, FisN_2Hh595, FisN_31Hh043, FisN_31Lh043, FisN_26Lh058, FisN_26Hh058, FisN_1Hh202, FisN_1Lh202, FisN_2Lh247, FisN_2Hh247, FisN_13Hh302, FisN_13Lh302, FisN_38Hh022, FisN_38Lh022, FisN_22Hu103, FisN_3Lu215, FisN_5Lh470, FisN_5Hh470, FisN_11Lh021, FisN_11Hh021, FisN_9Hh351, FisN_9Lh351, FisN_1Hh336, FisN_1Lh336, FisN_5Hh116, FisN_5Lh116, FisN_6Lh065, FisN_6Hh065, FisN_10Lh023, FisN_10Hh023, FisN_1Hu034, FisN_12Hh144, FisN_12Lh144, FisN_6Lh356, FisN_6Hh356, FisN_35Lh009, FisN_35Hh009, FisN_3Lh090, FisN_3Hh090, FisN_1Hh635, FisN_1Lh635, FisN_1Lh622, FisN_1Hh622

Subsystem: pyrimidine deoxyribonucleotides de novo biosynthesis IV